IgSF CAM signaling - Clupea harengus (Atlantic herring) (part 2 of 2)
KEGG pathway char04517
Organism: Clupea harengus (Atlantic herring) (Eukaryotes > Animals > Fishes > other Teleostei)
Genes are placed on KEGG's reference pathway by orthology. The organism may not use every step.

[Genes]
  magi2b (105895618): atrophin-1 interacting protein 1 [K05629]
  magi2a (105896699): atrophin-1 interacting protein 1 [K05629]
  105898963: atrophin-1 interacting protein 3 (BAI1-associated protein 1) [K05631]
  magi1b (105912183): atrophin-1 interacting protein 3 (BAI1-associated protein 1) [K05631]
  105892895: B-cadherin-like [K05689]
  105904217: B-cadherin-like [K05689]
  105906549: B-cadherin-like [K05689]
  actb1 (105910547): actin, cytoplasmic 1 [K05692]
  actb2 (122129504): actin, cytoplasmic 2 [K05692]
  ptprfa (105895176): receptor-type tyrosine-protein phosphatase F [K05695; EC 3.1.3.48]
  ptpn6 (105901656): tyrosine-protein phosphatase non-receptor type 6 [K05697; EC 3.1.3.48]
  actn1 (105890994): alpha-actinin-1 isoform X1 [K05699]
  actn4 (122129847): alpha-actinin-4 isoform X1 [K05699]
  vcla (105911467): vinculin a isoform X1 [K05700]
  vclb (105912901): vinculin b [K05700]
  tjp1b (105892343): tight junction protein 1 [K05701]
  tjp1a (105906243): tight junction protein 1 [K05701]
  afdna (105897055): afadin [K05702]
  fynb (105894860): tyrosine-protein kinase fynb isoform X1 [K05703; EC 2.7.10.2]
  fyna (105908235): tyrosine-protein kinase fyna [K05703; EC 2.7.10.2]
  src (105906361): proto-oncogene tyrosine-protein kinase Src isoform X4 [K05704; EC 2.7.10.2]
  105895766: integrin alpha-L-like [K05718]
  105897349: integrin alpha-M-like [K05718]
  105905690: integrin alpha-L-like [K05718]
  105893900: integrin beta-1 isoform X1 [K05719]
  ptk2aa (105904945): protein tyrosine kinase 2aa isoform X20 [K05725; EC 2.7.10.2]
  ptk2ab (105910607): LOW QUALITY PROTEIN: focal adhesion kinase 1 [K05725; EC 2.7.10.2]
  122129975: focal adhesion kinase 1-like isoform X1 [K05725; EC 2.7.10.2]
  bcar1 (105904514): breast cancer anti-estrogen resistance 1 [K05726]
  cskl (105888634): tyrosine-protein kinase CSK [K05728; EC 2.7.10.4]
  vav2 (105902481): guanine nucleotide exchange factor VAV2 isoform X1 [K05730]
  105904394: serine\/threonine-protein kinase PAK 3-like [K05733; EC 2.7.11.1]
  pak4 (105903242): serine\/threonine-protein kinase PAK 4 isoform X1 [K05734; EC 2.7.11.1]
  pak6 (105908177): serine\/threonine-protein kinase PAK 6 [K05735; EC 2.7.11.1]
  105909558: serine\/threonine-protein kinase PAK 6-like [K05735; EC 2.7.11.1]
  pak5 (105910664): serine\/threonine-protein kinase PAK 5 isoform X1 [K05736; EC 2.7.11.1]
  git1 (105889552): ARF GTPase-activating protein GIT1 isoform X1 [K05737]
  arpc5la (105894696): actin-related protein 2\/3 complex subunit 5-like protein [K05754]
  arpc5b (105910733): actin-related protein 2\/3 complex subunit 5b [K05754]
  arpc5lb (105911118): actin related protein 2\/3 complex, subunit 5-like, b [K05754]
  122132603: actin-related protein 2\/3 complex subunit 5-like protein [K05754]
  105897901: actin-related protein 2\/3 complex subunit 4 [K05755]
  arpc4l (122130787): actin related protein 2\/3 complex, subunit 4, like [K05755]
  arpc3 (105890104): actin-related protein 2\/3 complex subunit 3 [K05756]
  arpc1a (122130761): actin-related protein 2\/3 complex subunit 1A [K05757]
  arpc1b (122130762): actin-related protein 2\/3 complex subunit 1B [K05757]
  zgc:86896 (122131007): actin-related protein 2\/3 complex subunit 1A-A [K05757]
  arpc2 (105908027): actin-related protein 2\/3 complex subunit 2 [K05758]
  pxnb (105891588): paxillin [K05760]
  pxna (105902525): paxillin [K05760]
  105911834: radixin isoform X1 [K05762]
  msna (105896245): moesin a [K05763]
  msnb (105906264): moesin b isoform X1 [K05763]
  105894736: tyrosine-protein kinase Lyn-like [K05854; EC 2.7.10.2]
  lyn (105900514): tyrosine-protein kinase Lyn isoform X1 [K05854; EC 2.7.10.2]
  116224366: tyrosine-protein kinase Lyn-like [K05854; EC 2.7.10.2]
  lck (105895630): tyrosine-protein kinase Lck [K05856; EC 2.7.10.2]
  105900725: 1-phosphatidylinositol 4,5-bisphosphate phosphodiesterase gamma-2-like isoform X1 [K05859; EC 3.1.4.11]
  plcg2 (105904657): 1-phosphatidylinositol 4,5-bisphosphate phosphodiesterase gamma-2 isoform X1 [K05859; EC 3.1.4.11]
  prkci (105889512): protein kinase C iota type [K06069; EC 2.7.11.13]
  nectin1a (105895357): poliovirus receptor-related protein 1 [K06081]
  nectin1b (105902799): poliovirus receptor-related protein 1 [K06081]
  ssx2ipb (105898291): synovial sarcoma, X breakpoint 2 interacting protein [K06085]
  si:ch211-286b5.4 (105901795): synovial sarcoma, X breakpoint 2 interacting protein [K06085]
  ssx2ipa (122130293): synovial sarcoma, X breakpoint 2 interacting protein [K06085]
  sorbs1 (105890924): sorbin and SH3 domain containing protein 1 [K06086]
  105892779: junctional adhesion molecule 1 [K06089]
  f11r.1 (105906605): junctional adhesion molecule 1 [K06089]
  pard6ga (105891754): partitioning defective protein 6 [K06093]
  pard6b (105894269): partitioning defective protein 6 [K06093]
  pard6a (105904507): partitioning defective protein 6 [K06093]
  pard6gb (105910269): partitioning defective protein 6 [K06093]
  mpdz (105903070): multiple PDZ domain protein [K06095]
  si:dkey-92j12.5 (105903888): multiple PDZ domain protein [K06095]
  tjp2b (105901228): tight junction protein 2 [K06098]
  tjp2a (105910442): tight junction protein 2 [K06098]
  caska (105905940): peripheral plasma membrane protein CASK isoform X16 [K06103; EC 2.7.11.1]
  sptan1 (105909261): spectrin alpha, non-erythrocytic (fodrin) [K06114]
  105890945: spectrin beta, non-erythrocytic 1/4/5 [K06115]
  sptbn5 (105896285): spectrin beta, non-erythrocytic 1/4/5 [K06115]
  sptbn1 (105896815): spectrin beta, non-erythrocytic 1/4/5 [K06115]
  105901494: spectrin beta, non-erythrocytic 1/4/5 [K06115]
  sptbn4b (105909687): spectrin beta, non-erythrocytic 1/4/5 [K06115]
  sptbn4a (122133118): spectrin beta, non-erythrocytic 1/4/5 [K06115]
  pdpk1b (105910229): 3-phosphoinositide-dependent protein kinase 1 isoform X1 [K06276; EC 2.7.11.1]
  116218213: T-cell surface antigen CD2-like isoform X2 [K06449]
  116218214: uncharacterized protein LOC116218214 isoform X1 [K06449]
  105890756: integrin alpha-M-like [K06461]
  105892666: integrin alpha-M-like [K06461]
  105901289: integrin alpha-X-like [K06461]
  105909087: integrin alpha-M-like [K06461]
  105909088: integrin alpha-M-like [K06461]
  105909093: integrin alpha-X-like isoform X1 [K06461]
  122128494: integrin alpha-M-like isoform X1 [K06461]
  105907972: integrin beta-2-like [K06464]
  105908045: integrin beta-2-like [K06464]
  si:dkey-1h24.6 (105911681): CD28 antigen [K06470]
  105889839: CD48 antigen [K06479]
  si:cabz01074946.1 (122129133): CD48 antigen [K06479]
  itga4 (105905890): integrin alpha-4 [K06483]
  105895850: integrin alpha-5-like [K06484]
  itga5 (105906789): integrin alpha-5-like [K06484]
  ncam2a (105889568): neural cell adhesion molecule 2 isoform X1 [K06491]
  ncam1a (105890527): neural cell adhesion molecule 1a isoform X1 [K06491]
  ncam1b (105903764): neural cell adhesion molecule 1-A [K06491]
  ncam2b (105913250): neural cell adhesion molecule 2-like isoform X1 [K06491]
  105888812: integrin beta-3-like [K06493]
  itgb3a (105890699): integrin beta-3a [K06493]
  pvrl2l (105891982): poliovirus receptor-related protein 2 [K06531]
  si:ch73-22o12.1 (105893531): poliovirus receptor-related protein 2 [K06531]
  l1cama (105897326): L1 cell adhesion molecule [K06550]
  nectin3b (105904467): poliovirus receptor-related protein 3 [K06592]
  nectin3a (105910131): poliovirus receptor-related protein 3 [K06592]
  nectin4a (116224673): poliovirus receptor-related 4 [K06593]
  abl1 (105889585): tyrosine-protein kinase ABL1 isoform X1 [K06619; EC 2.7.10.2]
  nrp1a (105897255): neuropilin 1 [K06724]
  105910900: SLAM family member 7 [K06733]
  jam2a (105893348): junctional adhesion molecule 2 [K06735]
  jam2b (105907929): junctional adhesion molecule 2 [K06735]
  105900637: cadherin-2 [K06736]
  105907106: cadherin-2-like [K06736]
  105901022: roundabout, axon guidance receptor 1 [K06753]
  robo1 (105901364): roundabout, axon guidance receptor 1 [K06753]
  105901021: roundabout homolog 2-like isoform X1 [K06754]
  robo2 (105901384): roundabout homolog 2 isoform X3 [K06754]
  robo3 (105900352): roundabout, axon guidance receptor 3 [K06755]
  105903757: roundabout, axon guidance receptor 3 [K06755]
  nrcama (105902594): neuronal cell adhesion molecule [K06756]
  nrcamb (105913363): neuronal cell adhesion molecule [K06756]
  nfasca (105895889): neurofascin [K06757]
  nfascb (105906741): neurofascin [K06757]
  cntn1b (105902595): contactin 1 [K06759]
  cntn1a (105913384): contactin 1 [K06759]
  cntn2 (105895877): contactin 2 [K06760]
  dcc (105902451): deleted in colorectal carcinoma [K06765]
  mag (105901279): myelin associated glycoprotein [K06771]
  116220021: myelin associated glycoprotein [K06771]
  ptprda (105903130): receptor-type tyrosine-protein phosphatase delta [K06777; EC 3.1.3.48]
  ptprdb (105903860): receptor-type tyrosine-protein phosphatase delta [K06777; EC 3.1.3.48]
  ptprsa (105902641): receptor-type tyrosine-protein phosphatase S [K06778; EC 3.1.3.48]
  ptprsb (105903858): receptor-type tyrosine-protein phosphatase S [K06778; EC 3.1.3.48]
  cadm3 (105898483): cell adhesion molecule 3 [K06780]
  105895267: cell adhesion molecule 1 [K06781]
  cadm1b (105903763): cell adhesion molecule 1 [K06781]
  105900369: cell adhesion molecule 2 [K06782]
  cadm2b (105903181): cell adhesion molecule 2 [K06782]
  cadm4 (105891864): cell adhesion molecule 4 [K06783]
  robo4 (105900359): roundabout, axon guidance receptor 4 [K06784]
  jam3a (105903760): junctional adhesion molecule 3 [K06785]
  jam3b (105911385): junctional adhesion molecule 3 [K06785]
  igsf5a (116221435): junctional adhesion molecule 4 [K06786]
  esama (105900373): endothelial cell adhesion molecule [K06787]
  esamb (105903758): endothelial cell adhesion molecule [K06787]
  vsig8b (105904063): coxsackievirus and adenovirus receptor [K06788]
  cxadr (105909166): coxsackievirus and adenovirus receptor [K06788]
  clmpb (105899490): adipocyte-specific adhesion molecule [K06789]
  clmpa (116221436): adipocyte-specific adhesion molecule [K06789]
  nrp2b (105899125): neuropilin-2b [K06819]
  nrp2a (105905617): neuropilin-2a isoform X2 [K06819]
  plxna3 (105889741): plexin A [K06820]
  plxna1a (105894238): plexin A [K06820]
  plxna4 (105897579): plexin A [K06820]
  plxna2 (105900139): plexin A [K06820]
  plxna1b (105901848): plexin A [K06820]
  116220473: plexin A [K06820]
  slit1a (105900821): slit 1 [K06838]
  slit2 (105903887): slit 2 [K06839]
  ntn1b (105898875): netrin 1 [K06843]
  ntn1a (105903456): netrin 1 [K06843]
  ntn2 (105908570): netrin 1 [K06843]
  foxo1a (105903227): forkhead box protein O1 [K07201]
  foxo1b (122131809): forkhead box protein O1 [K07201]
  ptpn11a (105889240): tyrosine-protein phosphatase non-receptor type 11 [K07293; EC 3.1.3.48]
  ptpn11b (105898973): tyrosine-protein phosphatase non-receptor type 11 [K07293; EC 3.1.3.48]
  lcp2a (105907394): lymphocyte cytosolic protein 2 [K07361]
  nck1b (105897261): NCK adaptor protein 1 [K07365]
  nck1a (105900527): NCK adaptor protein 1 [K07365]
  tuba7l (105889199): tubulin, alpha 7 like [K07374]
  si:ch211-114n24.6 (105891343): tubulin alpha-1A chain [K07374]
  105891352: tubulin alpha chain isoform X1 [K07374]
  105891559: tubulin alpha chain [K07374]
  105891560: tubulin alpha-1C chain-like [K07374]
  105891561: tubulin alpha chain-like [K07374]
  105901577: tubulin alpha-4A chain-like [K07374]
  105901593: tubulin alpha-8 chain-like [K07374]
  105901623: tubulin alpha-8 chain-like [K07374]
  105901645: tubulin alpha-8 chain-like isoform X2 [K07374]
  tuba5 (105902216): tubulin alpha 5 [K07374]
  105906822: tubulin alpha-1A chain [K07374]
  105906823: tubulin alpha-1C chain-like [K07374]
  tuba8l2 (105911822): tubulin, alpha 8 like 2 [K07374]
  105912193: tubulin alpha chain-like [K07374]
  105912194: tubulin alpha chain [K07374]
  105912195: tubulin alpha-1C chain [K07374]
  116223838: tubulin alpha-4A chain-like [K07374]
  122128532: tubulin alpha-4A chain-like [K07374]
  122131143: tubulin alpha-8 chain-like [K07374]
  122132751: tubulin alpha-8 chain-like [K07374]
  zgc:65894 (105891054): tubulin beta-4A chain [K07375]
  105892060: tubulin beta chain-like [K07375]
  105892839: tubulin beta-4B chain-like [K07375]
  105893212: tubulin beta chain-like [K07375]
  105893757: tubulin beta-4B chain [K07375]
  105893764: tubulin beta chain-like [K07375]
  tubb5 (105894793): tubulin beta-5 chain [K07375]
  105896635: tubulin beta-4 chain [K07375]
  tubb2 (105899252): tubulin beta-2A chain [K07375]
  tubb2b (105901187): tubulin beta-2b chain [K07375]
  tubb1 (105904141): tubulin beta-1 chain [K07375]
  105906532: tubulin beta-3 chain [K07375]
  tubb4ba (105911102): beta-tubulin family protein [K07375]
  tubb1 (122131111): tubulin beta chain-like [K07375]
  tubb4bl (122132011): tubulin beta chain-like [K07375]
  105889605: neuroligin-4, X-linked-like [K07378]
  nlgn3b (105893197): neuroligin-3b isoform X1 [K07378]
  nlgn4xb (105898086): neuroligin 4 X-linked b [K07378]
  nlgn2b (105902387): neuroligin-2b [K07378]
  nlgn2a (105903104): neuroligin-2a isoform X3 [K07378]
  nlgn3a (105912198): neuroligin-3a isoform X1 [K07378]
  nlgn1 (105913163): neuroligin-1 isoform X1 [K07378]
  cntnap1 (105898620): contactin associated protein 1 [K07379]
  cntnap2a (105905194): contactin associated protein-like 2 [K07380]
  cntnap2b (105907011): contactin associated protein-like 2 [K07380]
  unc5db (105889873): netrin receptor unc-5 [K07521]
  unc5b (105892812): netrin receptor unc-5 [K07521]
  unc5ca (105901120): netrin receptor unc-5 [K07521]
  unc5a (105903086): netrin receptor unc-5 [K07521]
  unc5cb (105911728): netrin receptor unc-5 [K07521]
  lrrc4cb (105889069): netrin-G1 ligand [K07523]
  lrrc4ca (105900761): netrin-G1 ligand [K07523]
  arhgap4b (105894118): SLIT-ROBO Rho GTPase-activating protein 3 isoform X1 [K07526]
  srgap2 (105904155): SLIT-ROBO Rho GTPase-activating protein 2 isoform X1 [K07526]
  srgap3 (105904630): SLIT-ROBO Rho GTPase-activating protein 3 isoform X1 [K07526]
  srgap1a (105905107): SLIT-ROBO Rho GTPase-activating protein 1 isoform X1 [K07526]
  srgap1b (105912085): SLIT-ROBO Rho GTPase-activating protein 1b isoform X1 [K07526]
  105892499: ras-related protein Rap-1b [K07836]
  arf6a (105902112): ADP-ribosylation factor 6a [K07941]
  122132131: ADP-ribosylation factor 6-like [K07941]
  si:ch73-264p11.1 (116224336): SH2 domain-containing protein 1B [K07989]
  sh2d1ab (105906273): SH2 domain-containing protein 1A [K07990]
  105911961: SH2 domain-containing protein 1A [K07990]
  ezrb (105894451): ezrin b [K08007]
  ezra (105899111): ezrin a [K08007]
  rapgef2a (105903569): rap guanine nucleotide exchange factor 2 isoform X2 [K08018]
  rapgef2b (105908693): rap guanine nucleotide exchange factor 2-like isoform X1 [K08018]
  rapgef2b (122128541): LOW QUALITY PROTEIN: rap guanine nucleotide exchange factor 2 [K08018]
  rapgef6 (105896482): Rap guanine nucleotide exchange factor 6 [K08020]
  ptprz1b (105896697): receptor-type tyrosine-protein phosphatase zeta [K08114; EC 3.1.3.48]
  ptprz1a (105901934): receptor-type tyrosine-protein phosphatase zeta [K08114; EC 3.1.3.48]
  trioa (105892071): triple functional domain protein isoform X1 [K08810; EC 2.7.11.1]
  ank2a (105903497): ankyrin-2 [K09255]
  105907238: ankyrin-2 [K09255]
  ank3b (105910504): ankyrin-3 [K09259]
  ank3a (105910563): ankyrin-3 [K09259]
  myh9b (105898721): myosin-9 isoform X1 [K10352]
  105898778: myosin-10 isoform X1 [K10352]
  myh11b (105899879): myosin-11 isoform X1 [K10352]
  myh10 (105903420): myosin-10 isoform X1 [K10352]
  myh11a (105903449): myosin-11a isoform X1 [K10352]
  myh9a (105903450): myosin-9a isoform X1 [K10352]
  dynll2a (105897197): dynein light chain LC8-type [K10418]
  dynll1 (105898470): dynein light chain LC8-type [K10418]
  map2 (105907981): microtubule-associated protein 2 [K10430]
  zgc:153867 (105897346): myosin light polypeptide 6 isoform X1 [K12751]
  myl9b (122130725): myosin regulatory light polypeptide 9b [K12755]
  myl12.1 (105894777): myosin, light chain 12, genome duplicate 1 [K12757]
  myl12.2 (122131787): myosin, light chain 12, genome duplicate 2 [K12757]
  cd2ap (105900088): CD2-associated protein [K13738]
  dok1b (105894192): docking protein 1 [K14752]
  dok1a (116218475): docking protein 1 [K14752]
  rims1a (105911540): regulating synaptic membrane exocytosis protein 2 [K15291]
  rims1b (105912039): regulating synaptic membrane exocytosis protein 1 isoform X1 [K15291]
  erc1b (105910486): ELKS\/Rab6-interacting\/CAST family member 1 isoform X1 [K16072]
  erc1a (122130828): ELKS\/Rab6-interacting\/CAST family member 1a [K16072]
  lrfn5a (105899567): leucine-rich repeat and fibronectin type-III domain-containing protein 5 [K16358]
  lrfn5b (116223704): leucine-rich repeat and fibronectin type-III domain-containing protein 5 [K16358]
  105891169: netrin-G3 ligand [K16360]
  lrrc4ba (105897671): netrin-G3 ligand [K16360]
  crtam (105900329): cytotoxic and regulatory T-cell molecule [K16361]
  gldn (105889106): gliomedin [K16364]
  iqgap1 (105908116): ras GTPase-activating-like protein IQGAP1 [K16848]
  actr2a (105901564): actin-related protein 2-A [K17260]
  zgc:101810 (105902945): actin-related protein 2 [K17260]
  actr2b (122130972): actin-related protein 2 [K17260]
  mbpa (105892022): myelin basic protein isoform X2 [K17269]
  105893983: myelin basic protein-like isoform X2 [K17269]
  105893984: myelin basic protein isoform X2 [K17269]
  prkcq (105898352): protein kinase C theta type [K18052; EC 2.7.11.13]
  nphs2 (105904421): podocin [K18268]
  actr3b (105889382): actin-related protein 3B [K18584]
  105900701: actin-related protein 3 [K18584]
  pmp22b (105888693): peripheral myelin protein 22 [K19289]
  pmp22a (105898670): peripheral myelin protein 22 [K19289]
  105899995: protein kinase C beta type [K19662; EC 2.7.11.13]
  prkcba (105905767): LOW QUALITY PROTEIN: protein kinase C, beta a [K19662; EC 2.7.11.13]
  prkcg (105894611): protein kinase C gamma type [K19663; EC 2.7.11.13]
  mtss2b (105889151): protein MTSS 2 isoform X2 [K20128]
  105899269: protein MTSS 1-like isoform X1 [K20128]
  mtss1 (105901829): protein MTSS 1 [K20128]
  mtss1la (105905110): MTSS I-BAR domain containing 2a isoform X1 [K20128]
  105909052: protein MTSS 1 isoform X6 [K20128]
  dok2 (105905992): docking protein 2 [K20234]
  dok2l (116222939): docking protein 2 [K20234]
  grip1 (105892327): glutamate receptor-interacting protein 1 isoform X1 [K20251]
  grip2b (105895859): glutamate receptor-interacting protein 2 isoform X1 [K20251]
  grip2a (105899249): glutamate receptor-interacting protein 2a isoform X1 [K20251]
  caskin1 (105899904): caskin-1 isoform X2 [K21952]
  caskin2b (105901727): LOW QUALITY PROTEIN: caskin-1 [K21952]
  si:dkeyp-9d4.3 (122130510): caskin-1 [K21952]
  wasla (105901954): WASP like actin nucleation promoting factor a isoform X1 [K23612]
  sptbn2 (105912481): spectrin beta, non-erythrocytic 2 [K23932]
  epb41l3b (105889422): band 4.1-like protein 1/2/3 [K23961]
  epb41l3a (105890243): band 4.1-like protein 1/2/3 [K23961]
  si:dkey-178k16.1 (105900125): band 4.1-like protein 1/2/3 [K23961]
  epb41l2 (105902189): band 4.1-like protein 1/2/3 [K23961]
  105909843: band 4.1-like protein 1/2/3 [K23961]
  mpp3a (105898544): MAGUK p55 subfamily member 3 [K24049]
  mpp3b (105905415): MAGUK p55 subfamily member 3 [K24049]
  nphs1 (105901271): nephrin [K24496]
  slitrk1 (105911700): SLIT and NTRK-like protein 1 [K25832]
  slitrk2 (105896349): SLIT and NTRK-like protein 2 [K25833]
  slitrk3a (105897126): SLIT and NTRK-like protein 3 [K25834]
  slitrk3b (105906128): SLIT and NTRK-like protein 3 [K25834]
  slitrk5b (105898058): SLIT and NTRK-like protein 5 [K25836]
  slitrk5 (105911703): SLIT and NTRK-like protein 5 [K25836]
  slitrk6 (105911702): SLIT and NTRK-like protein 6 [K25837]
  kirrel1b (105898482): Kirrel/Neph family protein [K25874]
  kirrel3b (105899492): Kirrel/Neph family protein [K25874]
  kirrel2 (105901270): Kirrel/Neph family protein [K25874]
  kirrel1a (105912797): Kirrel/Neph family protein [K25874]
  ppfia3 (105897689): liprin-alpha-3 [K26226]
  ppfia1 (105902994): liprin-alpha-1 isoform X1 [K26226]
  ppfia4 (105904159): liprin-alpha-4 isoform X1 [K26226]
  ppfia2 (105912396): liprin-alpha-2 isoform X1 [K26226]
  pals2b (105907737): MAGUK p55 subfamily member 6 [K28619]
  lrrtm4l2 (105904062): LOW QUALITY PROTEIN: leucine-rich repeat transmembrane neuronal protein 4 [K28622]
  105904067: leucine-rich repeat transmembrane neuronal protein 4 [K28622]
  lrrtm4l1 (105908053): leucine rich repeat transmembrane neuronal 4 like 1 isoform X2 [K28622]
  105908534: leucine-rich repeat transmembrane neuronal protein 4 [K28622]
